# Purine metabolism - Desulfovibrio fairfieldensis
KEGG pathway dfi00230
Organism: Desulfovibrio fairfieldensis (Prokaryotes > Bacteria > Thermodesulfobacteriota > Desulfovibrio)
The steps and any description are KEGG's general ones. This genome's genes are matched to them by orthology.
Class: Metabolism > Nucleotide metabolism

[Guanine ribonucleotide biosynthesis, IMP => GDP,GTP (module M00050, complete in this genome)]
1) IMP => Xanthosine 5'-phosphate. IMP + NAD+ + H2O <=> Xanthosine 5'-phosphate + NADH + H+ (R01130, EC 1.1.1.205). Catalysed by IMP dehydrogenase: AXF13_09845.
2) Xanthosine 5'-phosphate => GMP. ATP + Xanthosine 5'-phosphate + Ammonia <=> AMP + Diphosphate + GMP (R01230, EC 6.3.5.2). Catalysed by GMP synthase (glutamine-hydrolysing): guaA (AXF13_09850). Alternatively: ATP + Xanthosine 5'-phosphate + L-Glutamine + H2O <=> AMP + Diphosphate + GMP + L-Glutamate (R01231, EC 6.3.5.2). Catalysed by GMP synthase (glutamine-hydrolysing): guaA.
3) GMP <=> GDP. ATP + GMP <=> ADP + GDP (R00332, EC 2.7.4.8). Catalysed by guanylate kinase: AXF13_03950.
4) GDP <=> GTP. ATP + GDP <=> ADP + GTP (R00330, EC 2.7.4.6). Catalysed by nucleoside-diphosphate kinase: AXF13_03020.

[Adenine ribonucleotide biosynthesis, IMP => ADP,ATP (module M00049, complete in this genome)]
1) IMP => N6-(1,2-Dicarboxyethyl)-AMP. GTP + IMP + L-Aspartate <=> GDP + Orthophosphate + N6-(1,2-Dicarboxyethyl)-AMP (R01135, EC 6.3.4.4). Catalysed by adenylosuccinate synthase: AXF13_14775.
2) N6-(1,2-Dicarboxyethyl)-AMP => AMP. N6-(1,2-Dicarboxyethyl)-AMP <=> Fumarate + AMP (R01083, EC 4.3.2.2). Catalysed by adenylosuccinate lyase: AXF13_14155.
3) AMP <=> ADP. ATP + AMP <=> 2 ADP (R00127, EC 2.7.4.3). Catalysed by adenylate kinase: AXF13_01410.
4) ADP <=> ATP. ATP + NDP <=> ADP + Nucleoside triphosphate (R00331, EC 2.7.4.6). Catalysed by nucleoside-diphosphate kinase: AXF13_03020.

[De novo purine biosynthesis, PRPP + glutamine => IMP (module M00048, partly present)]
1) 5-Phospho-alpha-D-ribose 1-diphosphate + L-Glutamine => 5-Phosphoribosylamine. 5-Phosphoribosylamine + Diphosphate + L-Glutamate <=> L-Glutamine + 5-Phospho-alpha-D-ribose 1-diphosphate + H2O (R01072, EC 2.4.2.14). Catalysed by amidophosphoribosyltransferase: AXF13_13655.
2) 5-Phosphoribosylamine => 5'-Phosphoribosylglycinamide. ATP + 5-Phosphoribosylamine + Glycine <=> ADP + Orthophosphate + 5'-Phosphoribosylglycinamide (R04144, EC 6.3.4.13). Catalysed by phosphoribosylamine---glycine ligase: AXF13_13220.
3) 5'-Phosphoribosylglycinamide => 5'-Phosphoribosyl-N-formylglycinamide. 10-Formyltetrahydrofolate + 5'-Phosphoribosylglycinamide <=> Tetrahydrofolate + 5'-Phosphoribosyl-N-formylglycinamide (R04325, EC 2.1.2.2). Catalysed by phosphoribosylglycinamide formyltransferase 1: AXF13_12845.
4) 5'-Phosphoribosyl-N-formylglycinamide => 2-(Formamido)-N1-(5'-phosphoribosyl)acetamidine. ATP + 5'-Phosphoribosyl-N-formylglycinamide + L-Glutamine + H2O <=> ADP + Orthophosphate + 2-(Formamido)-N1-(5'-phosphoribosyl)acetamidine + L-Glutamate (R04463, EC 6.3.5.3). Catalysed by phosphoribosylformylglycinamidine synthase subunit PurQ / glutaminase: AXF13_06000; phosphoribosylformylglycinamidine synthase subunit PurSL: AXF13_00475.
5) 2-(Formamido)-N1-(5'-phosphoribosyl)acetamidine => Aminoimidazole ribotide. ATP + 2-(Formamido)-N1-(5'-phosphoribosyl)acetamidine <=> ADP + Orthophosphate + Aminoimidazole ribotide (R04208, EC 6.3.3.1). Catalysed by phosphoribosylformylglycinamidine cyclo-ligase: AXF13_00760.
6) Aminoimidazole ribotide => 5-Carboxyamino-1-(5-phospho-D-ribosyl)imidazole. Reaction R07404. No gene is listed for this step.
7) 5-Carboxyamino-1-(5-phospho-D-ribosyl)imidazole <=> 1-(5-Phospho-D-ribosyl)-5-amino-4-imidazolecarboxylate (R07405, EC 5.4.99.18). Catalysed by 5-(carboxyamino)imidazole ribonucleotide mutase: AXF13_13215.
8) 1-(5-Phospho-D-ribosyl)-5-amino-4-imidazolecarboxylate <=> 1-(5'-Phosphoribosyl)-5-amino-4-(N-succinocarboxamide)-imidazole. ATP + 1-(5-Phospho-D-ribosyl)-5-amino-4-imidazolecarboxylate + L-Aspartate <=> ADP + Orthophosphate + 1-(5'-Phosphoribosyl)-5-amino-4-(N-succinocarboxamide)-imidazole (R04591, EC 6.3.2.6). Catalysed by phosphoribosylaminoimidazole-succinocarboxamide synthase: AXF13_07725.
9) 1-(5'-Phosphoribosyl)-5-amino-4-(N-succinocarboxamide)-imidazole <=> 1-(5'-Phosphoribosyl)-5-amino-4-imidazolecarboxamide. 1-(5'-Phosphoribosyl)-5-amino-4-(N-succinocarboxamide)-imidazole <=> Fumarate + 1-(5'-Phosphoribosyl)-5-amino-4-imidazolecarboxamide (R04559, EC 4.3.2.2). Catalysed by adenylosuccinate lyase: AXF13_14155.
10) 1-(5'-Phosphoribosyl)-5-amino-4-imidazolecarboxamide => 1-(5'-Phosphoribosyl)-5-formamido-4-imidazolecarboxamide. 10-Formyltetrahydrofolate + 1-(5'-Phosphoribosyl)-5-amino-4-imidazolecarboxamide <=> Tetrahydrofolate + 1-(5'-Phosphoribosyl)-5-formamido-4-imidazolecarboxamide (R04560, EC 2.1.2.3). Catalysed by phosphoribosylaminoimidazolecarboxamide formyltransferase / IMP cyclohydrolase: AXF13_14810.
11) 1-(5'-Phosphoribosyl)-5-formamido-4-imidazolecarboxamide <=> IMP. IMP + H2O <=> 1-(5'-Phosphoribosyl)-5-formamido-4-imidazolecarboxamide (R01127, EC 3.5.4.10). Catalysed by phosphoribosylaminoimidazolecarboxamide formyltransferase / IMP cyclohydrolase: AXF13_14810.

[Deoxyribonucleotide biosynthesis, ADP/GDP/CDP/UDP => dATP/dGTP/dCTP/dUTP (module M00053, partly present)]
1) ADP => dADP. dADP + Thioredoxin disulfide + H2O <=> Thioredoxin + ADP (R02017, EC 1.17.4.1). Catalysed by ribonucleoside-diphosphate reductase alpha chain: AXF13_10850.
2) dADP <=> dATP. ATP + dADP <=> ADP + dATP (R01137, EC 2.7.4.6). Catalysed by nucleoside-diphosphate kinase: AXF13_03020.
3) New starting compound: GDP => dGDP. dGDP + Thioredoxin disulfide + H2O <=> GDP + Thioredoxin (R02019, EC 1.17.4.1). Catalysed by ribonucleoside-diphosphate reductase alpha chain: AXF13_10850.
4) dGDP <=> dGTP. ATP + dGDP <=> ADP + dGTP (R01857, EC 2.7.4.6). Catalysed by nucleoside-diphosphate kinase: AXF13_03020.
5) New starting compound: CDP => dCDP. dCDP + Thioredoxin disulfide + H2O <=> Thioredoxin + CDP (R02024, EC 1.17.4.1). Catalysed by ribonucleoside-diphosphate reductase alpha chain: AXF13_10850.
6) dCDP => dCTP. ATP + dCDP <=> ADP + dCTP (R02326, EC 2.7.4.6). Catalysed by nucleoside-diphosphate kinase: AXF13_03020.
7) New starting compound: UDP => dUDP. dUDP + Thioredoxin disulfide + H2O <=> Thioredoxin + UDP (R02018, EC 1.17.4.1). Catalysed by ribonucleoside-diphosphate reductase alpha chain: AXF13_10850.
8) dUDP => dUTP. ATP + dUDP <=> ADP + dUTP (R02331, EC 2.7.4.6). Catalysed by nucleoside-diphosphate kinase: AXF13_03020.

[Adenine ribonucleotide degradation, AMP => Urate (module M00958, partly present)]
1) AMP => IMP. Reaction R00181. No gene is listed for this step.
2) IMP => Inosine. IMP + H2O <=> Inosine + Orthophosphate (R01126, EC 3.1.3.5). Catalysed by 5'/3'-nucleotidase: AXF13_14435; 5'-nucleotidase / UDP-sugar diphosphatase: AXF13_05710.
3) From the substrate of step 1: AMP => Adenosine. AMP + H2O <=> Adenosine + Orthophosphate (R00183, EC 3.1.3.5). Catalysed by 5'/3'-nucleotidase: AXF13_14435; 5'-nucleotidase / UDP-sugar diphosphatase: AXF13_05710.
4) Adenosine => Inosine. Adenosine + H2O <=> Inosine + Ammonia (R01560, EC 3.5.4.4). Catalysed by purine-nucleoside/S-methyl-5'-thioadenosine phosphorylase / adenosine deaminase: AXF13_08860.
5) Inosine <=> Hypoxanthine. Inosine + Orthophosphate <=> Hypoxanthine + alpha-D-Ribose 1-phosphate (R01863, EC 2.4.2.1). Catalysed by purine-nucleoside phosphorylase: AXF13_00345; purine-nucleoside/S-methyl-5'-thioadenosine phosphorylase / adenosine deaminase: AXF13_08860.
6) Hypoxanthine => Xanthine. Reaction R01768 or R01769. No gene is listed for this step.
7) Xanthine => Urate. Reaction R02103 or R02107. No gene is listed for this step.

[Guanine ribonucleotide degradation, GMP => Urate (module M00959, partly present)]
1) GMP => Guanosine. GMP + H2O <=> Guanosine + Orthophosphate (R01227, EC 3.1.3.5). Catalysed by 5'/3'-nucleotidase: AXF13_14435; 5'-nucleotidase / UDP-sugar diphosphatase: AXF13_05710.
2) Guanosine <=> Guanine. Guanosine + Orthophosphate <=> Guanine + alpha-D-Ribose 1-phosphate (R02147, EC 2.4.2.1). Catalysed by purine-nucleoside phosphorylase: AXF13_00345; purine-nucleoside/S-methyl-5'-thioadenosine phosphorylase / adenosine deaminase: AXF13_08860.
3) Guanine => Xanthine. Reaction R01676. No gene is listed for this step.
4) Xanthine => Urate. Reaction R02103 or R02107. No gene is listed for this step.

[Further reactions]
* D-Ribose 5-phosphate => 5-Phospho-alpha-D-ribose 1-diphosphate. ATP + D-Ribose 5-phosphate <=> AMP + 5-Phospho-alpha-D-ribose 1-diphosphate (R01049, EC 2.7.6.1). Catalysed by ribose-phosphate pyrophosphokinase: AXF13_05430.
* Adenine => Hypoxanthine. Adenine + H2O <=> Hypoxanthine + Ammonia (R01244, EC 3.5.4.2). Catalysed by adenine deaminase: AXF13_04425.
* Hypoxanthine => IMP. IMP + Diphosphate <=> Hypoxanthine + 5-Phospho-alpha-D-ribose 1-diphosphate (R01132, EC 2.4.2.8). Catalysed by hypoxanthine phosphoribosyltransferase: AXF13_05495.
* Adenine <=> Deoxyadenosine. Deoxyadenosine + Orthophosphate <=> Adenine + 2-Deoxy-D-ribose 1-phosphate (R02557, EC 2.4.2.1). Catalysed by purine-nucleoside phosphorylase: AXF13_00345.
* dAMP <=> dADP. ATP + dAMP <=> ADP + dADP (R01547, EC 2.7.4.3). Catalysed by adenylate kinase: AXF13_01410.
* dAMP <=> Deoxyadenosine. dAMP + H2O <=> Deoxyadenosine + Orthophosphate (R02088, EC 3.1.3.5). Catalysed by 5'/3'-nucleotidase: AXF13_14435; 5'-nucleotidase / UDP-sugar diphosphatase: AXF13_05710.
* Deoxyinosine <=> Hypoxanthine. Deoxyinosine + Orthophosphate <=> Hypoxanthine + 2-Deoxy-D-ribose 1-phosphate (R02748, EC 2.4.2.1). Catalysed by purine-nucleoside phosphorylase: AXF13_00345.
* Adenosine <=> AMP. ATP + Adenosine <=> ADP + AMP (R00185, EC 2.7.1.20). Catalysed by adenosine kinase: AXF13_12365.
* Adenosine <=> Adenine. Adenosine + Orthophosphate <=> Adenine + alpha-D-Ribose 1-phosphate (R01561, EC 2.4.2.1). Catalysed by purine-nucleoside phosphorylase: AXF13_00345; purine-nucleoside/S-methyl-5'-thioadenosine phosphorylase / adenosine deaminase: AXF13_08860.
* Xanthine => Xanthosine 5'-phosphate. Xanthosine 5'-phosphate + Diphosphate <=> Xanthine + 5-Phospho-alpha-D-ribose 1-diphosphate (R02142, EC 2.4.2.8). Catalysed by hypoxanthine phosphoribosyltransferase: AXF13_05495.
* Xanthosine 5'-phosphate => Xanthosine. Xanthosine 5'-phosphate + H2O <=> Xanthosine + Orthophosphate (R02719, EC 3.1.3.5). Catalysed by 5'/3'-nucleotidase: AXF13_14435; 5'-nucleotidase / UDP-sugar diphosphatase: AXF13_05710.
* Xanthosine <=> Xanthine. Xanthosine + Orthophosphate <=> Xanthine + alpha-D-Ribose 1-phosphate (R02297, EC 2.4.2.1). Catalysed by purine-nucleoside phosphorylase: AXF13_00345.
* Oxamate => Oxalate + Ammonia. Oxamate + H2O <=> Oxalate + Ammonia (R11617, EC 3.5.1.126). Catalysed by oxamate amidohydrolase: AXF13_01145.
* ADP => P1,P4-Bis(5'-adenosyl)tetraphosphate. ADP + ATP <=> Orthophosphate + P1,P4-Bis(5'-adenosyl)tetraphosphate (R00126, EC 2.7.7.53). Catalysed by ATP adenylyltransferase: AXF13_06380.
* ATP => AMP. ATP + H2O <=> AMP + Diphosphate (R00087, EC 3.6.1.9). Catalysed by nucleoside triphosphate diphosphatase: AXF13_01820.
* ATP => 3',5'-Cyclic AMP. ATP <=> 3',5'-Cyclic AMP + Diphosphate (R00089, EC 4.6.1.1). Catalysed by adenylate cyclase: AXF13_09580; adenylate cyclase, class 2: AXF13_05535.
* ATP => dATP. ATP + Formate <=> dATP + CO2 + H2O (R11634, EC 1.1.98.6). Catalysed by ribonucleoside-triphosphate reductase (formate): AXF13_07580.
* Guanine => GMP. GMP + Diphosphate <=> Guanine + 5-Phospho-alpha-D-ribose 1-diphosphate (R01229, EC 2.4.2.8). Catalysed by hypoxanthine phosphoribosyltransferase: AXF13_05495.
* dGTP => dGMP. dGTP + H2O <=> dGMP + Diphosphate (R01855, EC 3.6.1.-). Catalysed by XTP/dITP diphosphohydrolase: AXF13_11675.
* dGMP <=> Deoxyguanosine. dGMP + H2O <=> Deoxyguanosine + Orthophosphate (R01968, EC 3.1.3.5). Catalysed by 5'/3'-nucleotidase: AXF13_14435; 5'-nucleotidase / UDP-sugar diphosphatase: AXF13_05710.
* dGMP <=> dGDP. ATP + dGMP <=> ADP + dGDP (R02090, EC 2.7.4.8). Catalysed by guanylate kinase: AXF13_03950.
* N6-Succino-2-amino-2'-deoxyadenylate => dZMP. N6-Succino-2-amino-2'-deoxyadenylate <=> dZMP + Fumarate (R12851, EC 4.3.2.2). Catalysed by adenylosuccinate lyase: AXF13_14155.
* dZMP => dZDP. dZMP + ATP <=> dZDP + ADP (R12852, EC 2.7.4.8). Catalysed by guanylate kinase: AXF13_03950.
* dZDP => dZTP. dZDP + ATP <=> dZTP + ADP (R12853, EC 2.7.4.6). Catalysed by nucleoside-diphosphate kinase: AXF13_03020.
* Deoxyguanosine <=> Guanine. Deoxyguanosine + Orthophosphate <=> Guanine + 2-Deoxy-D-ribose 1-phosphate (R01969, EC 2.4.2.1). Catalysed by purine-nucleoside phosphorylase: AXF13_00345.
* dGTP => Deoxyguanosine. dGTP + H2O <=> Deoxyguanosine + Triphosphate (R01856, EC 3.1.5.1). Catalysed by dGTPase: AXF13_04120.
* GTP => GMP. GTP + H2O <=> GMP + Diphosphate (R00426, EC 3.6.1.9). Catalysed by nucleoside triphosphate diphosphatase: AXF13_01820.
* GTP => Guanosine 3'-diphosphate 5'-triphosphate. ATP + GTP <=> AMP + Guanosine 3'-diphosphate 5'-triphosphate (R00429, EC 2.7.6.5). Catalysed by GTP diphosphokinase / guanosine-3',5'-bis(diphosphate) 3'-diphosphatase: AXF13_08660.
* Guanosine 3'-diphosphate 5'-triphosphate <=> Guanosine 3',5'-bis(diphosphate). Guanosine 3'-diphosphate 5'-triphosphate + H2O <=> Guanosine 3',5'-bis(diphosphate) + Orthophosphate (R03409, EC 3.6.1.11, 3.6.1.40). Catalysed by exopolyphosphatase / guanosine-5'-triphosphate,3'-diphosphate pyrophosphatase: AXF13_03400.
* Guanosine 3',5'-bis(diphosphate) <=> GDP. Guanosine 3',5'-bis(diphosphate) + H2O <=> GDP + Diphosphate (R00336, EC 3.1.7.2). Catalysed by GTP diphosphokinase / guanosine-3',5'-bis(diphosphate) 3'-diphosphatase: AXF13_08660.
* GTP => 3',5'-Cyclic GMP. GTP <=> 3',5'-Cyclic GMP + Diphosphate (R00434, EC 4.6.1.1). Catalysed by adenylate cyclase: AXF13_09580; adenylate cyclase, class 2: AXF13_05535.
* GTP => dGTP. GTP + Formate <=> dGTP + CO2 + H2O (R11633, EC 1.1.98.6). Catalysed by ribonucleoside-triphosphate reductase (formate): AXF13_07580.
* IDP <=> ITP. ATP + IDP <=> ADP + ITP (R00722, EC 2.7.4.6). Catalysed by nucleoside-diphosphate kinase: AXF13_03020.
* ITP => IMP. ITP + H2O <=> IMP + Diphosphate (R00720, EC 3.6.1.66). Catalysed by XTP/dITP diphosphohydrolase: AXF13_11675; nucleoside triphosphate diphosphatase: AXF13_01820.
* alpha-D-Ribose 1-phosphate <=> D-Ribose 5-phosphate (R01057, EC 5.4.2.2). Catalysed by phosphoglucomutase: AXF13_06185.
* XTP => Xanthosine 5'-phosphate. XTP + H2O <=> Xanthosine 5'-phosphate + Diphosphate (R02720, EC 3.6.1.66). Catalysed by XTP/dITP diphosphohydrolase: AXF13_11675.
* dIDP <=> dITP. ATP + dIDP <=> ADP + dITP (R03530, EC 2.7.4.6). Catalysed by nucleoside-diphosphate kinase: AXF13_03020.
* dITP => 2'-Deoxyinosine 5'-phosphate. dITP + H2O <=> 2'-Deoxyinosine 5'-phosphate + Diphosphate (R03531, EC 3.6.1.66). Catalysed by XTP/dITP diphosphohydrolase: AXF13_11675.
* 3'-AMP => Adenosine. 3'-AMP + H2O <=> Adenosine + Orthophosphate (R01562, EC 3.1.3.6). Catalysed by 5'/3'-nucleotidase: AXF13_14435.
* Guanosine 3'-phosphate => Guanosine. Guanosine 3'-phosphate + H2O <=> Guanosine + Orthophosphate (R02148, EC 3.1.3.6). Catalysed by 5'/3'-nucleotidase: AXF13_14435.
* Sulfate => Adenylyl sulfate. ATP + Sulfate <=> Diphosphate + Adenylyl sulfate (R00529, EC 2.7.7.4). Catalysed by sulfate adenylyltransferase: sat (AXF13_00310).
* Adenylyl sulfate => 3'-Phosphoadenylyl sulfate. ATP + Adenylyl sulfate <=> ADP + 3'-Phosphoadenylyl sulfate (R00509, EC 2.7.1.25). Catalysed by adenylylsulfate kinase: AXF13_14495.
* Adenylyl sulfate => P1,P4-Bis(5'-adenosyl)tetraphosphate. Adenylyl sulfate + ATP <=> Sulfate + P1,P4-Bis(5'-adenosyl)tetraphosphate (R01618, EC 2.7.7.53). Catalysed by ATP adenylyltransferase: AXF13_06380.

[Modules complete in this genome]
* Adenine ribonucleotide biosynthesis, IMP => ADP,ATP (M00049)
* Guanine ribonucleotide biosynthesis, IMP => GDP,GTP (M00050)
* PRPP biosynthesis, ribose-5P => PRPP (M00005)
